IMP biosynthesis via de novo pathway in Zestomonas carbonaria

Class: Purine metabolism. Proteins placed by automatic annotation (unreviewed entries).

Sub-pathway: IMP from 5-formamido-1-(5-phospho-D-ribosyl)imidazole-4-carboxamide
Step 1 of 1: IMP cyclohydrolase (EC 3.5.4.10); phosphoribosylaminoimidazolecarboxamide formyltransferase (EC 2.1.2.3). Genes: purH (PSEWESI4_02798, A0A7U7EP54)
  IMP + H2O = 5-formamido-1-(5-phospho-D-ribosyl)imidazole-4-carboxamide [RHEA:18445]
  (6R)-10-formyltetrahydrofolate + 5-amino-1-(5-phospho-beta-D-ribosyl)imidazole-4-carboxamide = 5-formamido-1-(5-phospho-D-ribosyl)imidazole-4-carboxamide + (6S)-5,6,7,8-tetrahydrofolate [RHEA:22192]

Sub-pathway: N(1)-(5-phospho-D-ribosyl)glycinamide from 5-phospho-alpha-D-ribose 1-diphosphate
Step 1 of 2: amidophosphoribosyltransferase (EC 2.4.2.14). Genes: purF (PSEWESI4_04063, A0A7U7IC39)
  5-phospho-beta-D-ribosylamine + L-glutamate + diphosphate = 5-phospho-alpha-D-ribose 1-diphosphate + L-glutamine + H2O [RHEA:14905]
Step 2 of 2: phosphoribosylamine--glycine ligase (EC 6.3.4.13). Genes: purD (PSEWESI4_02799, A0A7U7EP07)
  5-phospho-beta-D-ribosylamine + glycine + ATP = N(1)-(5-phospho-beta-D-ribosyl)glycinamide + ADP + phosphate + H(+) [RHEA:17453]

Sub-pathway: N(2)-formyl-N(1)-(5-phospho-D-ribosyl)glycinamide from N(1)-(5-phospho-D-ribosyl)glycinamide (10-formyl THF route)
Step 1 of 1: phosphoribosylglycinamide formyltransferase 1 (EC 2.1.2.2). Genes: purN_2 (PSEWESI4_02972, A0A7U7ER74)
  N(1)-(5-phospho-beta-D-ribosyl)glycinamide + (6R)-10-formyltetrahydrofolate = N(2)-formyl-N(1)-(5-phospho-beta-D-ribosyl)glycinamide + (6S)-5,6,7,8-tetrahydrofolate + H(+) [RHEA:15053]

Sub-pathway: N(2)-formyl-N(1)-(5-phospho-D-ribosyl)glycinamide from N(1)-(5-phospho-D-ribosyl)glycinamide (formate route)
Step 1 of 1: phosphoribosylglycinamide formyltransferase 2 (EC 6.3.1.21). Genes: purT (PSEWESI4_02381, A0A7U7EP59)
  N(1)-(5-phospho-beta-D-ribosyl)glycinamide + formate + ATP = N(2)-formyl-N(1)-(5-phospho-beta-D-ribosyl)glycinamide + ADP + phosphate + H(+) [RHEA:24829]

Sub-pathway: 5-amino-1-(5-phospho-D-ribosyl)imidazole from N(2)-formyl-N(1)-(5-phospho-D-ribosyl)glycinamide
Step 1 of 2: phosphoribosylformylglycinamidine synthase (EC 6.3.5.3). Genes: purL (PSEWESI4_02373, A0A7U7EN37)
  N(2)-formyl-N(1)-(5-phospho-beta-D-ribosyl)glycinamide + L-glutamine + ATP + H2O = 2-formamido-N(1)-(5-O-phospho-beta-D-ribosyl)acetamidine + L-glutamate + ADP + phosphate + H(+) [RHEA:17129]
Step 2 of 2: phosphoribosylformylglycinamidine cyclo-ligase (EC 6.3.3.1). Genes: purM (PSEWESI4_02973, A0A7U7IAC1)
  2-formamido-N(1)-(5-O-phospho-beta-D-ribosyl)acetamidine + ATP = 5-amino-1-(5-phospho-beta-D-ribosyl)imidazole + ADP + phosphate + H(+) [RHEA:23032]

Sub-pathway: 5-amino-1-(5-phospho-D-ribosyl)imidazole-4-carboxylate from 5-amino-1-(5-phospho-D-ribosyl)imidazole (N5-CAIR route)
Step 1 of 2: 5-(carboxyamino)imidazole ribonucleotide synthase (EC 6.3.4.18). Genes: purK (PSEWESI4_01460, A0A7U7ELG6)
  5-amino-1-(5-phospho-beta-D-ribosyl)imidazole + hydrogencarbonate + ATP = 5-carboxyamino-1-(5-phospho-D-ribosyl)imidazole + ADP + phosphate + 2 H(+) [RHEA:19317]
Step 2 of 2: 5-(carboxyamino)imidazole ribonucleotide mutase (EC 5.4.99.18). Genes: purE (PSEWESI4_01459, A0A7U7EM53)
  5-carboxyamino-1-(5-phospho-D-ribosyl)imidazole + H(+) = 5-amino-1-(5-phospho-D-ribosyl)imidazole-4-carboxylate [RHEA:13193]

Sub-pathway: 5-amino-1-(5-phospho-D-ribosyl)imidazole-4-carboxamide from 5-amino-1-(5-phospho-D-ribosyl)imidazole-4-carboxylate
Step 1 of 2: phosphoribosylaminoimidazolesuccinocarboxamide synthase (EC 6.3.2.6). Genes: purC (PSEWESI4_02760, A0A7U7ENX5)
  5-amino-1-(5-phospho-D-ribosyl)imidazole-4-carboxylate + L-aspartate + ATP = (2S)-2-[5-amino-1-(5-phospho-beta-D-ribosyl)imidazole-4-carboxamido]succinate + ADP + phosphate + 2 H(+) [RHEA:22628]
Step 2 of 2: adenylosuccinate lyase (EC 4.3.2.2). Genes: purB (PSEWESI4_03727, A0A7U7ESI1)
  N(6)-(1,2-dicarboxyethyl)-AMP = fumarate + AMP [RHEA:16853]
  (2S)-2-[5-amino-1-(5-phospho-beta-D-ribosyl)imidazole-4-carboxamido]succinate = 5-amino-1-(5-phospho-beta-D-ribosyl)imidazole-4-carboxamide + fumarate [RHEA:23920]

Sub-pathway: formate from 10-formyl-5,6,7,8-tetrahydrofolate
Step 1 of 1: formyltetrahydrofolate deformylase (EC 3.5.1.10). Genes: purU_1 (PSEWESI4_00265, A0A7U7EJH7), purU_2 (PSEWESI4_04380, A0A7U7IB25)
  (6R)-10-formyltetrahydrofolate + H2O = (6S)-5,6,7,8-tetrahydrofolate + formate + H(+) [RHEA:19833]
